Pathway: Kaposi sarcoma-associated herpesvirus infection - Moschus berezovskii (Chinese forest musk deer)
KEGG pathway mbez05167
Organism: Moschus berezovskii (Chinese forest musk deer) (Eukaryotes > Animals > Mammals > Artiodactyla)
Derived from the reference map by orthology, which does not show that the pathway is active here.
Class: Human Diseases > Infectious disease: viral

Kaposi sarcoma-associated herpesvirus (KSHV), also known as human herpesvirus 8 (HHV-8), is the most recently identified human tumor virus, and is associated with the pathogenesis of Kaposi's sarcoma (KS), primary effusion lymphoma (PEL), and Multicentric Castleman's disease (MCD). Like all other herpesviruses, KSHV displays two modes of life cycle, latency and lytic replication, which are characterized by the patterns of viral gene expression. Genes expressed in latency (LANA, v-cyclin, v-FLIP, Kaposins A, B and C and viral miRNAs) are mainly thought to facilitate the establishment of life long latency in its host and survival against the host innate, and adaptive immune surveillance mechanisms. Among the viral proteins shown to be expressed during lytic replication are potent signaling molecules such as vGPCR, vIL6, vIRFs, vCCLs, K1 and K15, which have been implicated experimentally in the angiogenic and inflammatory phenotype observed in KS lesions. Several of these latent viral and lytic proteins are known to transform host cells, linking KSHV with the development of severe human malignancies.

Interactions and regulation (reference wiring, genes placed by orthology)
* Key: -> activation, -| inhibition, => induced expression, =| repressed expression, --- binding, -+- dissociation, ..> indirect effect, -/- lost interaction, ... state change.
* TLR3 -> TICAM1
* TICAM1 -> TRAF3
* TRAF3 -> the complex of TBK1 + IKBKE
* the complex of TBK1 + IKBKE -> IRF7; IRF3 (phosphorylation)
* IRF7 -> IRF7; the complex of IRF7 + IRF3 (indirect effect)
* IRF7 => 129557109 [IFNA] group (129557109 [IFNA], 129557111 [IFNA], 129557266 [IFNA], 129557270 [IFNA], 129557271 [IFNA], 129557272 [IFNA], 129557274 [IFNA], 129557279 [IFNA], 129557285 [IFNA], 129557286 [IFNA])
* the complex of IRF7 + IRF3 -> EP300/CREBBP
* EP300/CREBBP => 129557110 [IFNB] group (129557110 [IFNB], 129557288 [IFNB], 129557307 [IFNB], 129557308 [IFNB])
* IRF3 -> IRF3 (indirect effect)
* IRF3 -> EP300/CREBBP
* 129557288 [IFNB] group (129557110 [IFNB], 129557288 [IFNB], 129557307 [IFNB], 129557308 [IFNB], 129557109 [IFNA], 129557111 [IFNA], 129557266 [IFNA], 129557270 [IFNA], 129557271 [IFNA], 129557272 [IFNA], 129557274 [IFNA], 129557279 [IFNA], 129557285 [IFNA], 129557286 [IFNA]) -> IFNAR2
* IFNAR2 -> JAK1; TYK2
* JAK1 -> the complex of STAT2 + STAT1
* the complex of STAT2 + STAT1 --- IRF9
* IRF9 => IRF7; EIF2AK2
* TYK2 -> the complex of STAT2 + STAT1
* FAS -> FADD
* FADD -> CASP8
* CASP8 -> BID
* BID -> BAX; BAK1
* BAK1 -> CYCS/129536239 [CYC]/129538389 [CYC] (indirect effect)
* CYCS/129536239 [CYC]/129538389 [CYC] -> BAX (indirect effect)
* CYCS/129536239 [CYC]/129538389 [CYC] -> CASP9
* CASP9 -> CASP3
* MAPK12 group (MAPK12, MAPK11, MAPK13, MAPK14, 129545108 [P38]) --- MAP2K6; MAPKAPK2
* MAPKAPK2 -| ZFP36 (phosphorylation)
* ZFP36 -> CSF2 (indirect effect)
* MAP2K6 --- MAPKAPK2
* MAPK12 group -> MAPKAPK2 (phosphorylation)
* TNFRSF1A -> TRADD
* TRADD -> TRAF2
* TRAF2 -> CHUK/IKBKB/IKBKG
* CHUK/IKBKB/IKBKG phosphorylates NFKBIA
* NFKB1/RELA -+- NFKBIA
* the complex of ATG14 + PIK3C3 + BECN1 group (BECN1, BECN2, 129540359 [BECN], 129550493 [BECN], 129552091 [BECN]) -> MAP1LC3B/MAP1LC3C/MAP1LC3A
* ATG3/129562647 [ATG3] -> MAP1LC3B/MAP1LC3C/MAP1LC3A
* TP53 => CDKN1A
* CDKN1A -| CDK4/CDK6
* CDK4/CDK6 phosphorylates RB1
* RB1 -+- E2F1 group (E2F1, E2F2, E2F3, 129559972 [transcription factor E2F3])
* GNB1 group (GNB1, GNB2, GNB3, GNB5, GNG3, GNG4, GNG14, GNGT1) -> PIK3CG/PIK3R6/PIK3R5; HRAS/KRAS/NRAS
* HRAS/KRAS/NRAS -> RAF1
* RAF1 -> MAP2K1/MAP2K2 (phosphorylation)
* MAP2K1/MAP2K2 -> MAPK1/MAPK3 (phosphorylation)
* MAPK1/MAPK3 -> HIF1A; FOS/JUN (phosphorylation)
* HIF1A => VEGFA; 129561737 [CXCL1_2_3]/129562028 [CXCL1_2_3]/129562061 [CXCL1_2_3]; FGF2
* FOS/JUN => PDGFB; VEGFA; ANGPT2; 129561737 [CXCL1_2_3]/129562028 [CXCL1_2_3]/129562061 [CXCL1_2_3]; FGF2
* PIK3CG/PIK3R6/PIK3R5 -> PREX1 (indirect effect)
* PREX1 -> RAC1/129539810 [RAC1]/129554914 [RAC1]
* RAC1/129539810 [RAC1]/129554914 [RAC1] -> MAPK8/MAPK9/MAPK10 (indirect effect)
* MAPK8/MAPK9/MAPK10 -> NFKB1/RELA
* NFKB1/RELA => CXCL8; 129561737 [CXCL1_2_3]/129562028 [CXCL1_2_3]/129562061 [CXCL1_2_3]; FGF2
* SYK -> HRAS/KRAS/NRAS; PIK3CB group (PIK3CB, PIK3CD, PIK3R3, PIK3R1, PIK3R2); PLCG2
* PIK3CB group -> Phosphatidylinositol-3,4,5-trisphosphate
* Phosphatidylinositol-3,4,5-trisphosphate -> AKT2/AKT1/AKT3
* AKT2/AKT1/AKT3 -> MTOR (indirect effect)
* AKT2/AKT1/AKT3 -> CHUK/IKBKB/IKBKG (phosphorylation)
* NFKBIA -+- NFKB1/RELA
* PLCG2 -> D-myo-Inositol 1,4,5-trisphosphate; Diacylglycerol
* D-myo-Inositol 1,4,5-trisphosphate -> ITPR1/ITPR2/ITPR3
* ITPR1/ITPR2/ITPR3 -> Calcium cation
* Calcium cation -> CALM2 group (CALM2, CALM3, CALML6, CALM1, CALML4, 129550549 [CALM], 129551800 [CALM], 129554732 [CALM], 129555444 [CALM], 129562351 [CALM], 129563274 [CALM], 129563997 [CALM], 129564337 [CALM])
* CALM2 group --- PPP3CB group (PPP3CB, PPP3CC, PPP3CA, PPP3R1)
* PPP3CB group -> NFATC1 group (NFATC1, NFATC2, NFATC3, NFATC4) (dephosphorylation)
* NFATC1 group => RCAN1; 129561737 [CXCL1_2_3]/129562028 [CXCL1_2_3]/129562061 [CXCL1_2_3]; FGF2
* PLCG1 -> D-myo-Inositol 1,4,5-trisphosphate; Diacylglycerol
* MAP2K4/MAP2K7 -> MAPK8/MAPK9/MAPK10
* MAPK8/MAPK9/MAPK10 -> FOS/JUN (phosphorylation)
* IL6ST -> JAK2
* JAK2 -> STAT3/129549901 [STAT3]
* GSK3B -| CTNNB1/129561134 [CTNNB1] (phosphorylation)
* CTNNB1/129561134 [CTNNB1] -> TCF7 group (TCF7, TCF7L1, TCF7L2, LEF1)
* TCF7 group => JUN; CREB1; CCND1; MYC

Genes
* PIK3C3 (129549677): phosphatidylinositol 3-kinase catalytic subunit type 3 [K00914; EC 2.7.1.137]
* PIK3CB (129547146): phosphatidylinositol 4,5-bisphosphate 3-kinase catalytic subunit beta isoform isoform X1 [K00922; EC 2.7.1.153]
* PIK3CD (129551508): phosphatidylinositol 4,5-bisphosphate 3-kinase catalytic subunit delta isoform isoform X1 [K00922; EC 2.7.1.153]
* PLCG1 (129563552): 1-phosphatidylinositol 4,5-bisphosphate phosphodiesterase gamma-1 isoform X1 [K01116; EC 3.1.4.11]
* CDK4 (129536501): cyclin-dependent kinase 4 [K02089; EC 2.7.11.22]
* CDK6 (129552220): cyclin-dependent kinase 6 [K02091; EC 2.7.11.22]
* CTNNB1 (129548107): catenin beta-1 [K02105]
* 129561134: catenin beta 1 [K02105]
* BAX (129546572): apoptosis regulator BAX isoform X1 [K02159]
* CALM2 (129539293): calmodulin-2 isoform X1 [K02183]
* CALM3 (129546635): calmodulin-3 [K02183]
* 129550549: calmodulin-1-like [K02183]
* CALML6 (129550970): LOW QUALITY PROTEIN: calmodulin-like protein 6 [K02183]
* 129551800: calmodulin-1-like [K02183]
* 129554732: uncharacterized protein LOC129554732 [K02183]
* 129555444: calmodulin-like [K02183]
* 129562351: calmodulin-1-like [K02183]
* CALM1 (129562550): calmodulin-1 isoform X1 [K02183]
* CALML4 (129562982): LOW QUALITY PROTEIN: calmodulin-like protein 4 [K02183]
* 129563274: calmodulin-1-like [K02183]
* 129563997: calmodulin-like [K02183]
* 129564337: calmodulin-1-like [K02183]
* CASP3 (129549305): caspase-3 [K02187; EC 3.4.22.56]
* FADD (129548659): FAS-associated death domain protein [K02373]
* NFKB1 (129562101): nuclear factor NF-kappa-B p105 subunit isoform X1 [K02580]
* TCF7 (129558296): transcription factor 7 isoform X1 [K02620]
* PIK3R3 (129540801): phosphatidylinositol 3-kinase regulatory subunit gamma isoform X1 [K02649]
* PIK3R1 (129553207): phosphatidylinositol 3-kinase regulatory subunit alpha [K02649]
* PIK3R2 (129559156): phosphatidylinositol 3-kinase regulatory subunit beta [K02649]
* HRAS (129548597): GTPase HRas isoform X1 [K02833]
* 129556906: ubiquitin-large subunit ribosomal protein L40e [K02927]
* UBA52 (129558699): ubiquitin-60S ribosomal protein L40 [K02927]
* 129536546: ubiquitin-40S ribosomal protein S27a-like [K02977]
* 129539211: ubiquitin-40S ribosomal protein S27a-like [K02977]
* 129539935: LOW QUALITY PROTEIN: ubiquitin-40S ribosomal protein S27a-like [K02977]
* 129541095: ubiquitin-40S ribosomal protein S27a-like [K02977]
* 129549804: ubiquitin-like [K02977]
* 129564612: ubiquitin-40S ribosomal protein S27a-like [K02977]
* GSK3B (129561928): glycogen synthase kinase-3 beta isoform X1 [K03083; EC 2.7.11.26]
* TNFRSF1A (129535684): tumor necrosis factor receptor superfamily member 1A [K03158]
* TRADD (129547027): tumor necrosis factor receptor type 1-associated DEATH domain protein [K03171]
* TRAF2 (129539173): TNF receptor-associated factor 2 isoform X1 [K03173; EC 2.3.2.27]
* TRAF3 (129550678): TNF receptor-associated factor 3 [K03174]
* C3 (129558674): complement C3 [K03990]
* CCR1 (129547758): C-C chemokine receptor type 1 [K04176]
* CCR3 (129547760): C-C chemokine receptor type 3 isoform X1 [K04178]
* CCR4 (129548173): C-C chemokine receptor type 4 [K04179]
* 129547764: C-C chemokine receptor type 5 [K04180]
* CCR8 (129548123): C-C chemokine receptor type 8 [K04183]
* GNG14 (129558470): putative guanine nucleotide-binding protein G(I)/G(S)/G(O) subunit gamma-14 [K04347]
* PPP3CB (129555711): serine/threonine-protein phosphatase 2B catalytic subunit beta isoform isoform X1 [K04348; EC 3.1.3.16]
* PPP3CC (129556888): serine/threonine-protein phosphatase 2B catalytic subunit gamma isoform isoform X1 [K04348; EC 3.1.3.16]
* PPP3CA (129562133): protein phosphatase 3 catalytic subunit alpha isoform X1 [K04348; EC 3.1.3.16]
* RAF1 (129547721): RAF proto-oncogene serine/threonine-protein kinase isoform X1 [K04366; EC 2.7.11.1]
* MAP2K1 (129562372): dual specificity mitogen-activated protein kinase kinase 1 isoform X1 [K04368; EC 2.7.12.2]
* MAP2K2 (129558523): dual specificity mitogen-activated protein kinase kinase 2 [K04369; EC 2.7.12.2]
* MAPK1 (129542485): mitogen-activated protein kinase 1 [K04371; EC 2.7.11.24]
* MAPK3 (129545501): mitogen-activated protein kinase 3 [K04371; EC 2.7.11.24]
* MYC (129560340): myc proto-oncogene protein [K04377]
* FOS (129563123): protein c-Fos [K04379]
* FAS (129555563): tumor necrosis factor receptor superfamily member 6 [K04390]
* 129539810: ras-related C3 botulinum toxin substrate 1-like [K04392]
* RAC1 (129545763): ras-related C3 botulinum toxin substrate 1 isoform X1 [K04392]
* 129554914: ras-related C3 botulinum toxin substrate 1-like [K04392]
* CASP8 (129538041): caspase-8 [K04398; EC 3.4.22.61]
* CASP9 (129551377): caspase-9 [K04399; EC 3.4.22.62]
* MAP2K4 (129544045): dual specificity mitogen-activated protein kinase kinase 4 [K04430; EC 2.7.12.2]
* MAP2K7 (129558655): dual specificity mitogen-activated protein kinase kinase 7 isoform X1 [K04431; EC 2.7.12.2]
* MAP2K6 (129544772): dual specificity mitogen-activated protein kinase kinase 6 isoform X1 [K04433; EC 2.7.12.2]
* MAPK8 (129555633): mitogen-activated protein kinase 8 isoform X1 [K04440; EC 2.7.11.24]
* MAPK9 (129559467): mitogen-activated protein kinase 9 isoform X1 [K04440; EC 2.7.11.24]
* MAPK10 (129561625): mitogen-activated protein kinase 10 [K04440; EC 2.7.11.24]
* MAPK12 (129537071): mitogen-activated protein kinase 12 isoform X1 [K04441; EC 2.7.11.24]
* MAPK11 (129537073): mitogen-activated protein kinase 11 isoform X1 [K04441; EC 2.7.11.24]
* MAPK13 (129543604): mitogen-activated protein kinase 13 [K04441; EC 2.7.11.24]
* MAPK14 (129543888): mitogen-activated protein kinase 14 isoform X1 [K04441; EC 2.7.11.24]
* 129545108: mitogen-activated protein kinase 14-like [K04441; EC 2.7.11.24]
* MAPKAPK2 (129551733): MAP kinase-activated protein kinase 2 isoform X1 [K04443; EC 2.7.11.1]
* NFATC1 (129549652): nuclear factor of activated T-cells, cytoplasmic 1 isoform X1 [K04446]
* JAK2 (129557601): tyrosine-protein kinase JAK2 [K04447; EC 2.7.10.2]
* JUN (129540610): transcription factor Jun [K04448]
* TP53 (129543141): cellular tumor antigen p53 [K04451]
* AKT2 (129546814): RAC-beta serine/threonine-protein kinase [K04456; EC 2.7.11.1]
* AKT1 (129550706): RAC-alpha serine/threonine-protein kinase [K04456; EC 2.7.11.1]
* AKT3 (129551602): RAC-gamma serine/threonine-protein kinase isoform X1 [K04456; EC 2.7.11.1]
* CHUK (129555451): inhibitor of nuclear factor kappa-B kinase subunit alpha isoform X1 [K04467; EC 2.7.11.10]
* TCF7L1 (129538967): transcription factor 7-like 1 [K04490]
* TCF7L2 (129555340): transcription factor 7-like 2 isoform X1 [K04491]
* LEF1 (129561748): lymphoid enhancer-binding factor 1 isoform X1 [K04492]
* EP300 (129535642): histone acetyltransferase p300 [K04498; EC 2.3.1.48]
* CREBBP (129545322): CREB-binding protein [K04498; EC 2.3.1.48]
* CCND1 (129548664): G1/S-specific cyclin-D1 [K04503]
* GNB1 (129551433): guanine nucleotide-binding protein G(I)/G(S)/G(T) subunit beta-1 [K04536]
* GNB2 (129545675): guanine nucleotide-binding protein G(I)/G(S)/G(T) subunit beta-2 [K04537]
* GNB5 (129562435): guanine nucleotide-binding protein subunit beta-5 [K04539]
* GNG3 (129548858): guanine nucleotide-binding protein G(I)/G(S)/G(O) subunit gamma-3 [K04540]
* GNG4 (129555099): guanine nucleotide-binding protein G(I)/G(S)/G(O) subunit gamma-4 [K04541]
* GNGT1 (129552025): guanine nucleotide-binding protein G(T) subunit gamma-T1 isoform X1 [K04548]
* STAT3 (129544425): signal transducer and activator of transcription 3 [K04692]
* 129549901: signal transducer and activator of transcription 3-like [K04692]
* IRF9 (129562923): interferon regulatory factor 9 isoform X1 [K04693]
* BID (129537261): BH3-interacting domain death agonist isoform X1 [K04726]
* NFKBIA (129550521): NF-kappa-B inhibitor alpha [K04734]
* RELA (129548767): transcription factor p65 [K04735]
* ITPR1 (129548039): inositol 1,4,5-trisphosphate receptor type 1 [K04958]
* ITPR2 (129536224): inositol 1,4,5-trisphosphate receptor type 2 isoform X1 [K04959]
* ITPR3 (129543844): inositol 1,4,5-trisphosphate receptor type 3 isoform X1 [K04960]
* IL6ST (129553248): interleukin-6 receptor subunit beta isoform X1 [K05060]
* IFNAR2 (129552638): interferon receptor 2 [K05131]
* IFNGR1 (129560886): interferon gamma receptor 1 isoform X1 [K05132]
* TLR3 (129549318): toll-like receptor 3 isoform X1 [K05401]
* TBK1 (129536260): serine/threonine-protein kinase TBK1 isoform X1 [K05410; EC 2.7.11.10]
* IRF3 (129546536): interferon regulatory factor 3 isoform X1 [K05411]
* CD86 (129534977): T-lymphocyte activation antigen CD86 isoform X1 [K05413]
* 129557109: interferon alpha [K05414]
* 129557111: interferon alpha [K05414]
* 129557266: interferon alpha [K05414]
* 129557270: interferon alpha [K05414]
* 129557271: interferon alpha [K05414]
* 129557272: interferon alpha [K05414]
* 129557274: interferon alpha [K05414]
* 129557279: interferon alpha [K05414]
* 129557285: interferon alpha [K05414]
* 129557286: interferon alpha [K05414]
* 129557110: interferon beta [K05415]
* 129557288: interferon beta [K05415]
* 129557307: interferon beta [K05415]
* 129557308: interferon beta [K05415]
* CSF2 (129558731): granulocyte-macrophage colony-stimulating factor [K05427]
* VEGFA (129543220): vascular endothelial growth factor A [K05448]
* ANGPT2 (129549280): angiopoietin-2 isoform X1 [K05466]
* 129561737: C-X-C motif chemokine 1/2/3 [K05505]
* 129562028: C-X-C motif chemokine 1/2/3 [K05505]
* 129562061: C-X-C motif chemokine 1/2/3 [K05505]
* SRC (129563285): proto-oncogene tyrosine-protein kinase Src [K05704; EC 2.7.10.2]
* TICAM1 (129558739): TIR domain-containing adapter molecule 1 [K05842]
* LYN (129559856): tyrosine-protein kinase Lyn isoform X1 [K05854; EC 2.7.10.2]
* SYK (129557183): tyrosine-protein kinase SYK [K05855; EC 2.7.10.2]
* PLCG2 (129547229): 1-phosphatidylinositol 4,5-bisphosphate phosphodiesterase gamma-2 [K05859; EC 3.1.4.11]
* CREB1 (129538457): cyclic AMP-responsive element-binding protein 1 isoform X1 [K05870]
* PPP3R1 (129539040): calcineurin subunit B type 1 [K06268]
* 129558452: intercellular adhesion molecule 1 isoform X1 [K06490]
* ICAM1 (129558453): LOW QUALITY PROTEIN: intercellular adhesion molecule 1-like [K06490]
* RB1 (129556262): retinoblastoma-associated protein [K06618]
* E2F3 (129543202): transcription factor E2F3 isoform X1 [K06620]
* 129559972: LOW QUALITY PROTEIN: transcription factor E2F3-like [K06620]
* CDKN1A (129543530): cyclin-dependent kinase inhibitor 1 [K06625]
* 129543112: BOLA class I histocompatibility antigen, alpha chain BL3-7-like isoform X1 [K06751]
* 129543113: BOLA class I histocompatibility antigen, alpha chain BL3-7 isoform X1 [K06751]
* 129543114: BOLA class I histocompatibility antigen, alpha chain BL3-7-like isoform X1 [K06751]
* 129543175: BOLA class I histocompatibility antigen, alpha chain BL3-7-like isoform X1 [K06751]
* 129543498: BOLA class I histocompatibility antigen, alpha chain BL3-7-like [K06751]
* 129558890: LOW QUALITY PROTEIN: H-2 class I histocompatibility antigen, Q10 alpha chain-like [K06751]
* MTOR (129551531): serine/threonine-protein kinase mTOR isoform X1 [K07203; EC 2.7.11.1]
* IKBKB (129549430): inhibitor of nuclear factor kappa-B kinase subunit beta [K07209; EC 2.7.11.10]
* IKBKG (129564146): NF-kappa-B essential modulator isoform X1 [K07210]
* IKBKE (129551739): inhibitor of nuclear factor kappa-B kinase subunit epsilon isoform X1 [K07211; EC 2.7.11.10]
* GNB3 (129536555): guanine nucleotide-binding protein G(I)/G(S)/G(T) subunit beta-3 [K07825]
* KRAS (129537164): GTPase KRas isoform X1 [K07827]
* NRAS (129541808): GTPase NRas [K07828]
* 129543173: MHC class I-related protein [K07985]
* HIF1A (129562374): hypoxia-inducible factor 1-alpha [K08268]
* 129540359: beclin-2-like [K08334]
* BECN1 (129544444): beclin-1 [K08334]
* 129550493: LOW QUALITY PROTEIN: beclin-1-like [K08334]
* BECN2 (129551103): beclin-2 [K08334]
* 129552091: beclin-2-like [K08334]
* ATG3 (129553732): ubiquitin-like-conjugating enzyme ATG3 [K08343]
* 129562647: ubiquitin-like-conjugating enzyme ATG3 [K08343]
* 129536239: cytochrome c [K08738]
* 129538389: cytochrome c [K08738]
* CYCS (129552526): cytochrome c [K08738]
* UBC (129542527): LOW QUALITY PROTEIN: polyubiquitin-C [K08770]
* UBB (129544184): polyubiquitin-B [K08770]
* HCK (129562253): tyrosine-protein kinase HCK [K08893; EC 2.7.10.2]
* E2F2 (129538357): transcription factor E2F2 isoform X1 [K09389]
* IRF7 (129548601): interferon regulatory factor 7 isoform X1 [K09447]
* CXCL8 (129562064): interleukin-8 [K10030]
* MAP1LC3B (129547187): microtubule-associated proteins 1A/1B light chain 3B [K10435]
* MAP1LC3C (129551102): microtubule-associated proteins 1A/1B light chain 3C [K10435]
* MAP1LC3A (129562623): microtubule-associated proteins 1A/1B light chain 3A [K10435]
* JAK1 (129541821): tyrosine-protein kinase JAK1 [K11217; EC 2.7.10.2]
* TYK2 (129558611): non-receptor tyrosine-protein kinase TYK2 isoform X1 [K11219; EC 2.7.10.2]
* STAT1 (129537915): signal transducer and activator of transcription 1-alpha/beta [K11220]
* STAT2 (129537127): signal transducer and activator of transcription 2 [K11221]
* PTGS2 (129551280): prostaglandin G/H synthase 2 [K11987; EC 1.14.99.1]
* PREX1 (129564579): phosphatidylinositol 3,4,5-trisphosphate-dependent Rac exchanger 1 protein [K12365]
* BAK1 (129543626): bcl-2 homologous antagonist/killer isoform X1 [K14021]
* ZFP36 (129546836): mRNA decay activator protein ZFP36 isoform X1 [K15308]
* EIF2AK2 (129539119): interferon-induced, double-stranded RNA-activated protein kinase isoform X1 [K16195; EC 2.7.11.1]
* NFATC2 (129535111): nuclear factor of activated T-cells, cytoplasmic 2 isoform X1 [K17332]
* NFATC3 (129546977): nuclear factor of activated T-cells, cytoplasmic 3 isoform X1 [K17333]
* NFATC4 (129562963): nuclear factor of activated T-cells, cytoplasmic 4 [K17334]
* PDGFB (129536369): platelet-derived growth factor subunit B [K17386]
* E2F1 (129562499): transcription factor E2F1 [K17454]
* ATG14 (129563556): beclin 1-associated autophagy-related key regulator [K17889]
* RCAN1 (129552453): calcipressin-1 [K17901]
* FGF2 (129542296): LOW QUALITY PROTEIN: fibroblast growth factor 2 [K18497]
* PIK3CG (129552393): phosphatidylinositol 4,5-bisphosphate 3-kinase catalytic subunit gamma isoform isoform X1 [K21289; EC 2.7.1.153]
* PIK3R6 (129543633): phosphoinositide 3-kinase regulatory subunit 6 [K21290]
* PIK3R5 (129543654): phosphoinositide 3-kinase regulatory subunit 5 isoform X1 [K21290]
